Organism: Beta vulgaris
Source: MapMan bin assignment (PLAZA 5.0)

Genes assigned to this bin (1):
- EL10Ac9g21461

MapMan bin: Multi-process regulation > calcium-dependent signalling > SnRK2-interacting calcium sensor activities > SCS-clade calcium sensor
Identifier: 27.7.3.1
Parent bin: Multi-process regulation > calcium-dependent signalling > SnRK2-interacting calcium sensor activities
